Amino acids and related molecules in Ruegeria conchae TW15
Subsystem of EMBL GEMs Ruegeria conchae TW15, a genome-scale metabolic model of Ruegeria conchae TW15. It holds 11 reactions and 9 genes.
The model file names no subsystems; reactions are grouped by the subsystem or pathway that their identifiers have in BiGG, VMH, KEGG or MetaCyc, so a group may be only a fragment of its pathway.

- L-Arginine + H2O → Urea + L Ornithine in the cytosol. Arginase (EC 3.5.3.1), encoded by WP_010439528.1.
- Carbamoyl phosphate + L Ornithine ⇌ L-Citrulline + H+ + Phosphate in the cytosol. Ornithine carbamoyltransferase (EC 2.1.3.3), encoded by WP_010441714.1.
- (R)-2,3-Dihydroxy-3-methylpentanoate → H2O + R 2 Oxo 3 methylpentanoate in the cytosol. Dihydroxy acid dehydratase  2 3 dihydroxy 3 methylpentanoate, encoded by WP_010442684.1.
- H2O + L-Isoleucine + NAD+ ⇌ H+ + NADH + Ammonium + R 2 Oxo 3 methylpentanoate in the cytosol. Isoleucine dehydrogenase (EC 1.4.1.20, 1.4.1.9), encoded by WP_010442864.1.
- L-Glutamate + 3-(Imidazol-4-yl)-2-oxopropyl phosphate → 2-Oxoglutarate + H+ + L-Histidinol phosphate in the cytosol. Histidinol phosphate transaminase (EC 2.6.1.9), encoded by WP_010441550.1.
- H+ + H2O + 1-(5-Phosphoribosyl)-AMP → 1-(5-Phosphoribosyl)-5-[(5-phosphoribosylamino)methylideneamino]imidazole-4-carboxamide in the cytosol. Phosphoribosyl AMP cyclohydrolase (EC 3.5.4.19), encoded by WP_010440005.1.
- L-Cysteine + H2O → H+ + Hydrogen sulfide + Ammonium + Pyruvate in the cytosol. Tryptophanase  L cysteine (EC 4.4.1.1, 4.4.1.28, 4.4.1.8), encoded by WP_010440686.1.
- Reduced thioredoxin + L methionine R oxide → H2O + L-Methionine + Oxidized thioredoxin in the cytosol. L methionine R oxide reductase  trdrd, encoded by WP_010442903.1.
- Hydrogen peroxide + L-Methionine → H2O + L methionine R oxide in the cytosol. L methionine R oxide  H2O2, encoded by WP_010442903.1.
- Hydrogen peroxide + L-Methionine → H2O + L Methionine S oxide in the cytosol. L methionine S oxide reductase  H2O2, encoded by WP_010442964.1.
- Reduced thioredoxin + L Methionine S oxide → H2O + L-Methionine + Oxidized thioredoxin in the cytosol. L methionine S oxide reductase  trdrd (EC 1.8.4.13, 1.8.4.14), encoded by WP_010442964.1.

Genes: WP_010439528.1, WP_010442684.1, WP_010441550.1, WP_010442864.1, WP_010442903.1, WP_010442964.1, WP_010441714.1, WP_010440005.1, WP_010440686.1